A KEGG organism pathway
Organism: Sphingopyxis macrogoltabida 203 (Prokaryotes > Bacteria > Alphaproteobacteria > Sphingopyxis)
The steps and any description are KEGG's general ones. This genome's genes are matched to them by orthology.

Reactions
* (3S,6R)-6-Isopropenyl-3-methyl-2-oxo-oxepanone => (5R)-6-Hydroxy-5-isopropenyl-2-methylhexanoate. (3S,6R)-6-Isopropenyl-3-methyl-2-oxo-oxepanone + H2O <=> (5R)-6-Hydroxy-5-isopropenyl-2-methylhexanoate (R06391, EC 3.1.1.83). Catalysed by epsilon-lactone hydrolase: LH19_13525, LH19_18470, LH19_18480, LH19_18495.
* (4R,7R)-4-Isopropenyl-7-methyl-2-oxo-oxepanone => (3R)-6-Hydroxy-3-isopropenyl-heptanoate. (4R,7R)-4-Isopropenyl-7-methyl-2-oxo-oxepanone + H2O <=> (3R)-6-Hydroxy-3-isopropenyl-heptanoate (R06390, EC 3.1.1.83). Catalysed by epsilon-lactone hydrolase: LH19_13525, LH19_18470, LH19_18480, LH19_18495.
* Perillyl aldehyde => Perillic acid. Perillyl aldehyde + H2O + NAD+ <=> Perillic acid + NADH + H+ (R06366, EC 1.2.1.3). Catalysed by aldehyde dehydrogenase (NAD+): LH19_18800, LH19_12130, LH19_03040, LH19_26610, LH19_08300, LH19_08460, LH19_27255.
* (3S,6S)-6-Isopropenyl-3-methyl-2-oxo-oxepanone => (5S)-6-Hydroxy-5-isopropenyl-2-methylhexanoate. (3S,6S)-6-Isopropenyl-3-methyl-2-oxo-oxepanone + H2O <=> (5S)-6-Hydroxy-5-isopropenyl-2-methylhexanoate (R06393, EC 3.1.1.83). Catalysed by epsilon-lactone hydrolase: LH19_13525, LH19_18470, LH19_18480, LH19_18495.
* (4S,7R)-4-Isopropenyl-7-methyl-2-oxo-oxepanone => (3S)-6-Hydroxy-3-isopropenyl-heptanoate. (4S,7R)-4-Isopropenyl-7-methyl-2-oxo-oxepanone + H2O <=> (3S)-6-Hydroxy-3-isopropenyl-heptanoate (R06392, EC 3.1.1.83). Catalysed by epsilon-lactone hydrolase: LH19_13525, LH19_18470, LH19_18480, LH19_18495.
* Limonene-1,2-epoxide => Limonene-1,2-diol. Limonene-1,2-epoxide + H2O <=> Limonene-1,2-diol (R05784, EC 3.3.2.8). Catalysed by limonene-1,2-epoxide hydrolase: LH19_15660.
* (4S)-Limonene-1,2-epoxide => (1R,2R,4S)-Limonene-1,2-diol. (4S)-Limonene-1,2-epoxide + H2O <=> (1R,2R,4S)-Limonene-1,2-diol (R09387, EC 3.3.2.8). Catalysed by limonene-1,2-epoxide hydrolase: LH19_15660.

Name of this pathway: Limonene and pinene degradation - Sphingopyxis macrogoltabida 203
KEGG pathway smaz00903
Class: Metabolism > Metabolism of terpenoids and polyketides
